Organism: Cyanidioschyzon merolae
Source: MapMan bin assignment (Mercator4 X4, Ensembl Plants 39)

Genes assigned to this bin (1):
- CYME_CMF117C (phosphoribulokinase)

MapMan bin: Photosynthesis > calvin cycle > phosphoribulokinase
Identifier: 1.2.11
Parent bin: Photosynthesis > calvin cycle
